Prephenate biosynthesis in Vreelandella songnenensis

Class: Metabolic intermediate biosynthesis. Proteins placed by automatic annotation (unreviewed entries).

Sub-pathway: prephenate from chorismate
Step 1 of 1: chorismate mutase (EC 5.4.99.5); prephenate dehydratase (EC 4.2.1.51). Genes: B0H98_102223 (A0A2T0V6C6)
  chorismate = prephenate [RHEA:13897]
  prephenate + H(+) = 3-phenylpyruvate + CO2 + H2O [RHEA:21648]
